IMP biosynthesis via salvage pathway in Waltera intestinalis

Class: Purine metabolism. Proteins placed by automatic annotation (unreviewed entries).

Sub-pathway: IMP from hypoxanthine
Step 1 of 1: hypoxanthine phosphoribosyltransferase (EC 2.4.2.8). Genes: hpt (FYJ59_06830, A0A6L5YJ35)
  IMP + diphosphate = hypoxanthine + 5-phospho-alpha-D-ribose 1-diphosphate [RHEA:17973]
  GMP + diphosphate = guanine + 5-phospho-alpha-D-ribose 1-diphosphate [RHEA:25424]
